Organism: Phanerochaete carnosa HHB-10118-sp. Proteins placed by automatic annotation (unreviewed entries).

Sub-pathway: (S)-tetrahydrodipicolinate from L-aspartate
Step 2 of 4: aspartate-semialdehyde dehydrogenase (EC 1.2.1.11). Genes: PHACADRAFT_250699 (K5W7J1)
  L-aspartate 4-semialdehyde + phosphate + NADP(+) = 4-phospho-L-aspartate + NADPH + H(+) [RHEA:24284]

Pathway: L-lysine biosynthesis via DAP pathway (amino-acid biosynthesis) in Phanerochaete carnosa HHB-10118-sp.
